KBase model GCF_000026045.1: Propanoate metabolism
Organism: Natronomonas pharaonis DSM 2160
3 reactions and 4 genes.
The model file names no subsystems; reactions are grouped by the subsystem or pathway that their identifiers have in BiGG, VMH, KEGG or MetaCyc, so a group may be only a fragment of its pathway.

reaction | equation | compartment | EC | gene rule | PMID
ATP:propanoate adenylyltransferase | PPi + Propionyladenylate → ATP + Propionate | cytosol | 6.2.1.1, 6.2.1.17 | acs and NP_RS10500 and acs and NP_RS10495 and NP_RS00410 | -
Propanoate:CoA ligase (ADP-forming) | ATP + CoA + Propionate ⇌ ADP + Phosphate + Propionyl-CoA | cytosol | 6.2.1.13 | acs and NP_RS10500 and acs and NP_RS10495 and NP_RS00410 | -
Propionyladenylate:CoA propionyltransferase | CoA + Propionyladenylate → AMP + H+ + Propionyl-CoA | cytosol | 6.2.1.1, 6.2.1.17 | acs and NP_RS10500 and acs and NP_RS10495 and NP_RS00410 | -

Genes: acs, NP_RS10500, NP_RS10495, NP_RS00410